EMBL GEMs Desulfovibrio vulgaris str Miyazaki F: Citric Acid Cycle
Organism: Desulfovibrio vulgaris str Miyazaki F
6 reactions and 6 genes.
The model file names no subsystems; reactions are grouped by the subsystem or pathway that their identifiers have in BiGG, VMH, KEGG or MetaCyc, so a group may be only a fragment of its pathway.

1. Citrate synthase, EC 2.3.3.3
   Acetyl-CoA + H2O + Oxaloacetate → Citrate + CoA + H+  (cytosol)
   Genes: WP_012612677.1

2. Aconitase, EC 4.2.1.3
   Citrate ⇌ Isocitrate  (cytosol)
   Genes: WP_015946638.1

3. Aconitase (half-reaction B, Isocitrate hydro-lyase), EC 4.2.1.3
   Cis-Aconitate + H2O ⇌ Isocitrate  (cytosol)
   Genes: WP_015946638.1

4. Isocitrate dehydrogenase (NADP), EC 1.1.1.42
   Isocitrate + NADP+ ⇌ 2-Oxoglutarate + CO2 + NADPH  (cytosol)
   Genes: WP_012612860.1

5. Aconitase (half-reaction A, Citrate hydro-lyase), EC 4.2.1.3
   Citrate ⇌ Cis-Aconitate + H2O  (cytosol)
   Genes: WP_015946638.1

6. Fumarase, EC 4.2.1.2
   Fumarate + H2O ⇌ L-Malate  (cytosol)
   Genes: WP_012613190.1 or (WP_015946093.1 and WP_015946094.1)